Flp/Tad pili in Aminomonas paucivorans DSM 12260

Genome GCF_000165795.1 (Synergistota); 1 of 12 orthologous groups present.

- TadD, Flp/Tad pilus assembly pilotin TadD, contains TPR repeats (COG5010): APAU_RS09625 (WP_006301558.1, 429 aa)
Not found in this genome: CpaA (COG4960), CpaB (COG3745), CpaC (COG4964), CpaE (COG4963), CpaF (COG4962), Flp (COG3847), RcpB (COG6008), TadB (COG4965), TadC (COG2064), TadE (COG4961), TadF (COG6007)
